Pathway: Virion - Lassa virus and SFTS virus - Carassius auratus (goldfish)
KEGG pathway caua03273
Organism: Carassius auratus (goldfish) (Eukaryotes > Animals > Fishes > Cypriniformes)
Projected from a reference pathway through KEGG orthologs, so not all of it need apply to this organism.
Class: Genetic Information Processing > Information processing in viruses

Genes
* dag1 (113039820): dystroglycan 1 [K06265]
* 113065114: dystroglycan 1 [K06265]
* tfr1a (113045743): transferrin receptor protein 1-like [K06503]
* 113066175: transferrin receptor protein 1-like [K06503]
* 113115164: transferrin receptor protein 1-like [K06503]
* 113044686: lysosome-associated membrane glycoprotein 1-like [K06528]
* lamp1b (113053097): lysosome-associated membrane glycoprotein 1-like [K06528]
* lamp2 (113057877): lysosome-associated membrane glycoprotein 2-like isoform X1 [K06528]
* 113057899: lysosome-associated membrane glycoprotein 2-like [K06528]
* lamp1a (113086720): lysosome-associated membrane glycoprotein 1 [K06528]
* 113108835: lysosome-associated membrane glycoprotein 1-like [K06528]
* 113109274: lysosome-associated membrane glycoprotein 1-like [K06528]
* 113061978: CD209 antigen-like protein E [K06563]
* 113095373: CD209 antigen-like protein C [K06563]
* myh9b (113048563): myosin-9-like isoform X1 [K10352]
* 113050886: myosin-11-like isoform X1 [K10352]
* 113050906: myosin-9-like isoform X1 [K10352]
* 113050911: myosin-10-like isoform X1 [K10352]
* 113067755: myosin-9-like isoform X1 [K10352]
* 113067894: myosin-9-like isoform X1 [K10352]
* myh10 (113091689): myosin-10 isoform X1 [K10352]
* 113091733: myosin-9-like [K10352]
* myh11a (113092063): myosin-11-like isoform X1 [K10352]
* 113044151: protocadherin-7-like [K16498]
* 113050949: protocadherin-9-like isoform X1 [K16498]
* 113051605: LOW QUALITY PROTEIN: protocadherin-7-like [K16498]
* 113054247: protocadherin-1-like isoform X1 [K16498]
* 113055405: protocadherin-20-like [K16498]
* 113055453: protocadherin-20-like [K16498]
* 113075403: protocadherin-1-like isoform X1 [K16498]
* 113075490: LOW QUALITY PROTEIN: protocadherin-11 X-linked-like [K16498]
* 113089635: protocadherin-20-like [K16498]
* pcdh9 (113090515): protocadherin-9-like isoform X1 [K16498]
* 113106098: protocadherin-7-like isoform X1 [K16498]
* 113106281: LOW QUALITY PROTEIN: protocadherin-7-like [K16498]
* 113109768: protocadherin-1-like [K16498]
* 113110798: protocadherin-20-like [K16498]
* 113113346: protocadherin-20-like [K16498]
* 113113580: protocadherin-20-like [K16498]
* 113113991: protocadherin-1-like isoform X1 [K16498]
* 113114240: protocadherin-11 X-linked-like isoform X1 [K16498]
